# Escherichia coli O157:H7 LSU61

Carbohydrate-active enzymes of this genome, by CAZy family (locus or protein name [GenBank protein]).
Taxonomy ID: 83334
Lineage: cellular organisms; Bacteria; Pseudomonadati; Pseudomonadota; Gammaproteobacteria; Enterobacterales; Enterobacteriaceae; Escherichia; Escherichia coli
Glycoside Hydrolases (GH) in 56 proteins; GlycosylTransferases (GT) in 44 proteins; Carbohydrate Esterases (CE) in 4 proteins; Carbohydrate-Binding Modules (CBM) in 8 proteins

GH1 (2): E3165_06060 [QKA25349.1]; E3165_05015 [QKA25165.1]
GH2 (3): E3165_03775 (EbgA) [QKA24954.1]; E3165_12615 (UidA) [QKA26516.1]; E3165_21915 [QKA28162.1]
GH3 (2): E3165_17205 (NagZ) [QKA27305.1]; E3165_09250 (BglX) [QKA25918.1]
GH4 (3): E3165_00340 [QKA24315.1]; E3165_25510 (MelA) [QKA28794.1]; E3165_12015 [QKA26402.1]
GH8 (1): E3165_01435 (BcsZ) [QKA24514.1]
GH13 (5): E3165_01200 (MalS) [QKA24470.1]; E3165_15335 (fragment) [QKA26976.1]; E3165_24880 (TreC) [QKA28678.1]; E3165_15340 (fragment) [QKA26977.1]; E3165_10760 (AmyA) [QKA26171.1]
GH23 (4): E3165_16015 (EmtA) [QKA27097.1]; E3165_04655 (MltC) [QKA29235.1]; E3165_07145 (MltF) [QKA25529.1]; E3165_24235 (SltY) [QKA28565.1]
GH23+CBM50+CBM50 (1): E3165_23120 (MltD) [QKA28361.1]
GH24 (10): E3165_26045 [QKA28891.1]; E3165_10365 [QKA26105.1]; E3165_18175 [QKA27483.1]; E3165_19565 [QKA27741.1]; E3165_14925 [QKA26898.1]; E3165_06650 [QKA25446.1]; E3165_12970 [QKA26570.1]; E3165_13365 [QKA26625.1]; E3165_13710 [QKA26679.1]; E3165_16960 [QKA27261.1]
GH25 (1): E3165_09435 [QKA25953.1]
GH31 (2): E3165_00775 (YicI) [QKA24389.1]; E3165_27170 (YihQ) [QKA29086.1]
GH32 (1): E3165_08120 [QKA25708.1]
GH37 (2): E3165_01495 (TreF) [QKA24526.1]; E3165_15965 (TreA) [QKA27087.1]
GH63 (1): E3165_03755 [QKA24950.1]
GH65 (1): E3165_15300 (YcjT) [QKA26970.1]
GH73 (1): E3165_17335 (FlgJ) [QKA27331.1]
GH77 (1): E3165_02210 (MalQ) [QKA24662.1]
GH102 (1): E3165_05565 (MltA) [QKA25259.1]
GH103 (1): E3165_06135 [QKA25364.1]
GH104 (1): E3165_16415 [QKA27172.1]
GH127 (1): E3165_01170 [QKA24465.1]
GH186 (2): E3165_17495 (MdoG) [QKA29377.1]; E3165_14525 [QKA26824.1]
GHnc (6): E3165_27995 [QKA29478.1]; E3165_28470 [QKA29561.1]; E3165_01205 [QKA24471.1]; E3165_05340 [QKA25220.1]; E3165_00555 (EtgA) [QKA24351.1]; E3165_17255 (YceG) [QKA27315.1]
GT2 (10): E3165_09665 (WcaE) [QKA25995.1]; E3165_01425 (BcsA) [QKA24512.1]; E3165_09740 [QKA26009.1]; E3165_09645 (WcaA) [QKA25991.1]; E3165_17730 (PgaC) [QKA27404.1]; E3165_17490 (MdoH) [QKA27361.1]; E3165_00970 (WaaH) [QKA24427.1]; E3165_01840 [QKA24589.1]; E3165_08635 (ArnC) [QKA25804.1]; E3165_09750 [QKA26011.1]
GT4 (6): E3165_28870 [QKA29619.1]; E3165_09765 [QKA26014.1]; E3165_00930 [QKA24419.1]; E3165_09690 (WcaI) [QKA25999.1]; E3165_09720 (WcaL) [QKA26005.1]; E3165_00905 [QKA24414.1]
GT5 (1): E3165_02130 (GlgA) [QKA24647.1]
GT8 (2): E3165_00925 [QKA24418.1]; E3165_00915 (WaaO) [QKA24416.1]
GT9 (3): E3165_00900 (RfaQ) [QKA24413.1]; E3165_00940 (RfaC) [QKA24421.1]; E3165_00945 (RfaF) [QKA24422.1]
GT19 (1): E3165_23270 (LpxB) [QKA28385.1]
GT20 (1): E3165_11185 (OtsA) [QKA26248.1]
GT26 (1): E3165_27605 (RffM) [QKA29160.1]
GT28 (1): E3165_23715 (MurG) [QKA28470.1]
GT30 (1): E3165_00895 [QKA24412.1]
GT35 (2): E3165_02135 [QKA24648.1]; E3165_02205 (MalP) [QKA24661.1]
GT44 (1): E3165_04545 (Efa1) [QKA25088.1]
GT51 (4): E3165_07340 (PbpC) [QKA25567.1]; E3165_23430 (MrcB) [QKA28415.1]; E3165_03115 (MtgA) [QKA24830.1]; E3165_02310 (MrcA) [QKA24682.1]
GT56 (1): E3165_27615 (RffT) [QKA29162.1]
GT83 (1): E3165_08620 (ArnT) [QKA25801.1]
GT119 (2): E3165_20500 (MrdB) [QKA27898.1]; E3165_23720 (FtsW) [QKA28471.1]
GT120 (1): E3165_27610 (WzyE) [QKA29161.1]
GT121 (1): E3165_00935 (RfaL) [QKA24420.1]
GTnc (4): E3165_20880 (NrfB) [QKA27969.1]; E3165_09655 (WcaC) [QKA25993.1]; E3165_19440 (Nleb2) [QKA27717.1]; E3165_04560 (NleB) [QKA25090.1]
CE8 (1): E3165_19770 [QKA27776.1]
CE9 (2): E3165_20310 (NagA) [QKA27871.1]; E3165_03485 (NagA) [QKA24897.1]
CE11 (1): E3165_23685 (LpxC) [QKA28464.1]
CBM34+GH13 (1): E3165_21635 (MalZ) [QKA28109.1]
CBM48+GH13 (2): E3165_02115 (GlgB) [QKA24644.1]; E3165_02120 (GlgX) [QKA24645.1]
CBM50 (4): E3165_06330 (KbP) [QKA25397.1]; E3165_11380 (MepM) [QKA26284.1]; E3165_05940 (NlpD) [QKA25326.1]; E3165_05200 [QKA25198.1]